MapMan bin: Protein modification > lipidation > Cys-linked S-acylation > protein S-acyltransferase
Species: Elaeis guineensis
Database: MapMan bin assignment (PLAZA 5.0)
Identifier: 18.3.3.1
Parent bin: Protein modification > lipidation > Cys-linked S-acylation

Genes assigned to this bin (4):
p5.00_sc00005_p0018, p5.00_sc00011_p0093, p5.00_sc00037_p0045, p5.00_sc00123_p0052
